Lipoprotein biosynthesis (diacylglyceryl transfer) in Candidatus Sulfurimonas marisnigri

Class: Protein modification. Proteins placed by automatic annotation (unreviewed entries).

Member: phosphatidylglycerol--prolipoprotein diacylglyceryl transferase (EC 2.5.1.145). Genes: lgt (HUE87_03095, A0A7S7M1E5)
  L-cysteinyl-[prolipoprotein] + a 1,2-diacyl-sn-glycero-3-phospho-(1'-sn-glycerol) = an S-1,2-diacyl-sn-glyceryl-L-cysteinyl-[prolipoprotein] + sn-glycerol 1-phosphate + H(+) [RHEA:56712]
